A KEGG organism pathway
Organism: Pseudomonas hamedanensis (Prokaryotes > Bacteria > other Gammaproteobacteria > Pseudomonas)
Derived from the reference map by orthology, which does not show that the pathway is active here.
Only part of this genome's gene assignments is listed here.

## Reactions
L-Methionine => S-Adenosyl-L-methionine. Orthophosphate + Diphosphate + S-Adenosyl-L-methionine <=> ATP + L-Methionine + H2O (R00177, EC 2.5.1.6). Catalysed by S-adenosylmethionine synthetase: metK (HU739_019885).
cis-beta-D-Glucosyl-2-hydroxycinnamate => cis-2-Hydroxycinnamate. cis-beta-D-Glucosyl-2-hydroxycinnamate + H2O <=> cis-2-Hydroxycinnamate + D-Glucose (R04998, EC 3.2.1.21). Catalysed by beta-glucosidase: bglX (HU739_011040).
3-Dehydroshikimate => 3,5-Dehydroshikimate. 3-Dehydroshikimate + NADP+ <=> 3,5-Dehydroshikimate + NADPH + H+ (R12885, EC 1.1.1.25). Catalysed by shikimate dehydrogenase: HU739_000950, aroE (HU739_017480).

Name of this pathway: Biosynthesis of various plant secondary metabolites - Pseudomonas hamedanensis
KEGG pathway phv00999
Class: Metabolism > Biosynthesis of other secondary metabolites
